Organism: Sphingomonas gellani. Proteins placed by automatic annotation (unreviewed entries).

Sub-pathway: (S)-dihydroorotate from bicarbonate
Step 1 of 3: carbamoyl-phosphate synthase (glutamine-hydrolyzing) (EC 6.3.5.5); glutaminase (EC 3.5.1.2). Genes: carA (SAMN05192583_2224, A0A1H8EL67)
  hydrogencarbonate + L-glutamine + 2 ATP + H2O = carbamoyl phosphate + L-glutamate + 2 ADP + phosphate + 2 H(+) [RHEA:18633]
  L-glutamine + H2O = L-glutamate + NH4(+) [RHEA:15889]
Step 1 of 3: carbamoyl-phosphate synthase (glutamine-hydrolyzing) (EC 6.3.5.5); carbamoyl-phosphate synthase (ammonia) (EC 6.3.4.16). Genes: carB (SAMN05192583_2222, A0A1H8EL15)
  hydrogencarbonate + L-glutamine + 2 ATP + H2O = carbamoyl phosphate + L-glutamate + 2 ADP + phosphate + 2 H(+) [RHEA:18633]
  hydrogencarbonate + NH4(+) + 2 ATP = carbamoyl phosphate + 2 ADP + phosphate + 2 H(+) [RHEA:18029]
Step 2 of 3: aspartate carbamoyltransferase (EC 2.1.3.2). Genes: pyrB (SAMN05192583_0119, A0A1H7Y6X1)
  carbamoyl phosphate + L-aspartate = N-carbamoyl-L-aspartate + phosphate + H(+) [RHEA:20013]

Sub-pathway: orotate from (S)-dihydroorotate (quinone route)
Step 1 of 1: dihydroorotate dehydrogenase (quinone) (EC 1.3.5.2). Genes: SAMN05192583_2569 (A0A1H8FTY6)
  (S)-dihydroorotate + a quinone = orotate + a quinol [RHEA:30187]

Sub-pathway: UMP from orotate
Step 1 of 2: orotate phosphoribosyltransferase (EC 2.4.2.10). Genes: pyrE (SAMN05192583_1473, A0A1H8C821)
  orotidine 5'-phosphate + diphosphate = orotate + 5-phospho-alpha-D-ribose 1-diphosphate [RHEA:10380]
Step 2 of 2: orotidine-5'-phosphate decarboxylase (EC 4.1.1.23). Genes: pyrF (SAMN05192583_2191, A0A1H8EIE4)
  orotidine 5'-phosphate + H(+) = UMP + CO2 [RHEA:11596]

Pathway: UMP biosynthesis via de novo pathway (pyrimidine metabolism) in Sphingomonas gellani.
